Organism: Corynebacterium lactis RW2-5. Proteins placed by automatic annotation (unreviewed entries).

Sub-pathway: protein N(6)-(lipoyl)lysine from octanoyl-[acyl-carrier-protein]
Step 1 of 2: lipoyl(octanoyl) transferase (EC 2.3.1.181). Genes: lipB (CLAC_08100, A0A0K2H1U5)
  octanoyl-[ACP] + L-lysyl-[protein] = N(6)-octanoyl-L-lysyl-[protein] + holo-[ACP] + H(+) [RHEA:17665]
Step 2 of 2: lipoyl synthase (EC 2.8.1.8). Genes: lipA (CLAC_08105, A0A0K2H0W5)
  [[Fe-S] cluster scaffold protein carrying a second [4Fe-4S](2+) cluster] + N(6)-octanoyl-L-lysyl-[protein] + 2 oxidized [2Fe-2S]-[ferredoxin] + 2 S-adenosyl-L-methionine + 4 H(+) = [[Fe-S] cluster scaffold protein] + N(6)-[(R)-dihydrolipoyl]-L-lysyl-[protein] + 4 Fe(3+) + 2 hydrogen sulfide + 2 5'-deoxyadenosine + 2 L-methionine + 2 reduced [2Fe-2S]-[ferredoxin] [RHEA:16585]

Pathway: protein lipoylation via endogenous pathway (protein modification) in Corynebacterium lactis RW2-5.
